MapMan bin: Vesicle trafficking > Golgi-ER retrograde trafficking > vesicle tethering > COG tethering complex > component COG4
Species: Tripterygium wilfordii
Database: MapMan bin assignment (PLAZA 5.0)
Identifier: 22.2.3.1.4
Parent bin: Vesicle trafficking > Golgi-ER retrograde trafficking > vesicle tethering > COG tethering complex

Genes assigned to this bin (2):
- TWI14G1409
- TWI59G0940
